Pathway: Inositol phosphate metabolism - Desulfomarina profundi
KEGG pathway dbk00562
Organism: Desulfomarina profundi (Prokaryotes > Bacteria > Thermodesulfobacteriota > Desulfomarina)
The steps and any description are KEGG's general ones. This genome's genes are matched to them by orthology.
Class: Metabolism > Carbohydrate metabolism

Reactions
  3-Oxopropanoate => Acetyl-CoA. 3-Oxopropanoate + CoA + NAD+ <=> Acetyl-CoA + CO2 + NADH + H+ (R00705, EC 1.2.1.18, 1.2.1.27). Catalysed by malonate-semialdehyde dehydrogenase (acetylating) / methylmalonate-semialdehyde dehydrogenase: DGMP_28310.
  3-Oxopropanoate => Acetyl-CoA. 3-Oxopropanoate + CoA + NADP+ <=> Acetyl-CoA + CO2 + NADPH + H+ (R00706, EC 1.2.1.18). Catalysed by malonate-semialdehyde dehydrogenase (acetylating) / methylmalonate-semialdehyde dehydrogenase: DGMP_28310.
  Glycerone phosphate => D-Glyceraldehyde 3-phosphate. D-Glyceraldehyde 3-phosphate <=> Glycerone phosphate (R01015, EC 5.3.1.1). Catalysed by triosephosphate isomerase (TIM): DGMP_00310, tpi (DGMP_29700).
  1D-myo-Inositol 3-phosphate => CDP-1L-myo-inositol. CTP + 1D-myo-Inositol 3-phosphate <=> Diphosphate + CDP-1L-myo-inositol (R09669, EC 2.7.7.74). Catalysed by 1L-myo-inositol 1-phosphate cytidylyltransferase / CDP-L-myo-inositol myo-inositolphosphotransferase: DGMP_08060.
  CDP-1L-myo-inositol + 1D-myo-Inositol 3-phosphate => Bis(1L-myo-inositol)-3,1'-phosphate 1-phosphate. CDP-1L-myo-inositol + 1D-myo-Inositol 3-phosphate <=> CMP + Bis(1L-myo-inositol)-3,1'-phosphate 1-phosphate (R09670, EC 2.7.8.34). Catalysed by 1L-myo-inositol 1-phosphate cytidylyltransferase / CDP-L-myo-inositol myo-inositolphosphotransferase: DGMP_08060.
  D-Glucose 6-phosphate <=> 1D-myo-Inositol 3-phosphate (R07324, EC 5.5.1.4). Catalysed by myo-inositol-1-phosphate synthase: DGMP_08030.

Compounds on the reference map, across all species
Acetyl-CoA; D-Glucose 6-phosphate; Glycerone phosphate; D-Glyceraldehyde 3-phosphate; myo-Inositol; D-Glucuronate; 3-Oxopropanoate; D-Tagaturonate; 1,2-Diacyl-sn-glycerol; 2,4,6/3,5-Pentahydroxycyclohexanone; Inositol 1-phosphate; 1-Phosphatidyl-D-myo-inositol; Phytic acid; 1D-myo-Inositol 1,4-bisphosphate; 1D-myo-Inositol 1,3,4-trisphosphate; D-myo-Inositol 1,4,5-trisphosphate; 1D-myo-Inositol 1,3,4,5-tetrakisphosphate; 1-Phosphatidyl-1D-myo-inositol 4-phosphate; 1D-myo-Inositol 1,3,4,5,6-pentakisphosphate; myo-Inositol 4-phosphate; D-Bornesitol; L-Bornesitol; 1D-myo-Inositol 3-phosphate; D-myo-Inositol 1,3-bisphosphate; D-myo-Inositol 3,4-bisphosphate; 3D-3,5/4-Trihydroxycyclohexane-1,2-dione; 1D-myo-Inositol 1,3,4,6-tetrakisphosphate; 1D-myo-Inositol 3,4,5,6-tetrakisphosphate; 1-Phosphatidyl-1D-myo-inositol 3-phosphate; D-myo-Inositol 1,2,4,5,6-pentakisphosphate; Inositol 1,2,3,5,6-pentakisphosphate; 1-Phosphatidyl-D-myo-inositol 4,5-bisphosphate; Phosphatidylinositol-3,4,5-trisphosphate; scyllo-Inositol; 2-Deoxy-5-keto-D-gluconic acid; 2-Deoxy-5-keto-D-gluconic acid 6-phosphate; 1-Diphosinositol pentakisphosphate; 5-PP-InsP5; 1-Phosphatidyl-1D-myo-inositol 3,4-bisphosphate; 1D-myo-Inositol 1,4,5,6-tetrakisphosphate; 1-Phosphatidyl-1D-myo-inositol 3,5-bisphosphate; 1-Phosphatidyl-1D-myo-inositol 5-phosphate; 5-Deoxy-D-glucuronate; CDP-1L-myo-inositol; Bis(1L-myo-inositol)-3,1'-phosphate 1-phosphate; 1D-chiro-Inositol; 1-Keto-D-chiro-inositol; 1D-myo-Inositol 1,5-bis(diphosphate) 2,3,4,6-tetrakisphosphate; 3-Dehydro-scyllo-inosose; 5-Dehydro-L-gluconate

Related pathways
  Glycolysis / Gluconeogenesis; Citrate cycle (TCA cycle); Pentose and glucuronate interconversions; Glycerophospholipid metabolism
